Organism: Mystacornis crossleyi. Proteins placed by automatic annotation (unreviewed entries).

Sub-pathway: hypotaurine from L-cysteine
Step 1 of 2: cysteine dioxygenase (EC 1.13.11.20). Genes: Cdo1 (MYSCRO_R06792, A0A7L2SC88)
  L-cysteine + O2 = 3-sulfino-L-alanine + H(+) [RHEA:20441]

Pathway: taurine biosynthesis (organosulfur biosynthesis) in Mystacornis crossleyi.
